Fatty acid biosynthesis in unclassified Prevotella (metagenomic species pangenome msp_0320)
Subsystem of Gut microbiome atlas model msp_0320, a genome-scale metabolic model of unclassified Prevotella (metagenomic species pangenome msp_0320). It holds 43 reactions.
The model file names no subsystems; reactions are grouped by the subsystem or pathway that their identifiers have in BiGG, VMH, KEGG or MetaCyc, so a group may be only a fragment of its pathway.

1. Acetyl-CoA:carbon-dioxide ligase (ADP-forming) (rxn00533), EC 6.4.1.2
   ATP + Acetyl-CoA + H2CO3 ⇌ ADP + Phosphate + H+ + Malonyl-CoA  (cytosol)

2. malonyl-ACP:[acyl-carrier-protein] transferase (rxn05465), EC 2.3.1.0, 2.3.1.39, 2.3.1.85, 2.3.1.86
   Malonyl-CoA + ACP ⇌ CoA + Malonyl-acyl-carrierprotein-  (cytosol)

3. Octanoyl-[acyl-carrier protein]:malonyl-[acyl-carrier-protein] (rxn05343), EC 2.3.1.41, 2.3.1.85, 2.3.1.86, 2.3.1.179, 2.3.1.180
   H+ + Octanoyl-ACP + Malonyl-acyl-carrierprotein- → CO2 + 3-oxodecanoyl-acp + ACP  (cytosol)

4. (3R)-3-Hydroxydecanoyl-[acyl-carrier-protein]:NADP+ oxidoreductase (rxn05338), EC 1.1.1.100, 2.3.1.85, 2.3.1.86
   NADPH + H+ + 3-oxodecanoyl-acp → NADP + (R)-3-Hydroxydecanoyl-[acyl-carrier protein]  (cytosol)

5. (3R)-3-Hydroxybutanoyl-[acyl-carrier-protein] hydro-lyase (rxn05333), EC 2.3.1.85, 2.3.1.86, 4.2.1.58, 4.2.1.60, 4.2.1.61
   (R)-3-Hydroxydecanoyl-[acyl-carrier protein] ⇌ H2O + (2E)-Decenoyl-[acp]  (cytosol)

6. Decanoyl-[acyl-carrier protein]:malonyl-CoA (rxn05327), EC 1.3.1.9, 2.3.1.86
   NADH + H+ + (2E)-Decenoyl-[acp] → NAD + Decanoyl-ACP  (cytosol)

7. Decanoyl-[acyl-carrier protein]:malonyl-[acyl-carrier-protein] (rxn05348), EC 2.3.1.41, 2.3.1.85, 2.3.1.86, 2.3.1.179, 2.3.1.180
   H+ + Decanoyl-ACP + Malonyl-acyl-carrierprotein- → CO2 + 3-oxododecanoyl-acp + ACP  (cytosol)

8. (3R)-3-Hydroxydodecanoyl-[acyl-carrier-protein]:NADP+ oxidoreductase (rxn05340), EC 1.1.1.100, 2.3.1.85, 2.3.1.86
   NADPH + H+ + 3-oxododecanoyl-acp → NADP + D-3-Hydroxydodecanoyl-[acp]  (cytosol)

9. (3R)-3-Hydroxybutanoyl-[acyl-carrier-protein] hydro-lyase (rxn05331), EC 2.3.1.85, 2.3.1.86, 4.2.1.58, 4.2.1.60, 4.2.1.61
   D-3-Hydroxydodecanoyl-[acp] ⇌ H2O + (2E)-Dodecenoyl-[acp]  (cytosol)

10. Dodecanoyl-[acyl-carrier protein]:malonyl-CoA (rxn05324), EC 1.3.1.9, 2.3.1.86
   NADH + H+ + (2E)-Dodecenoyl-[acp] → NAD + Dodecanoyl-ACP  (cytosol)

11. dodecanoyl-[acyl-carrier-protein]:malonyl-[acyl-carrier-protein] (rxn05345), EC 2.3.1.41, 2.3.1.85, 2.3.1.86, 2.3.1.179, 2.3.1.180
   H+ + Dodecanoyl-ACP + Malonyl-acyl-carrierprotein- → CO2 + 3-oxotetradecanoyl-acp + ACP  (cytosol)

12. (3R)-3-Hydroxytetradecanoyl-[acyl-carrier-protein]:NADP+ (rxn05342), EC 1.1.1.100, 2.3.1.85, 2.3.1.86
   NADPH + H+ + 3-oxotetradecanoyl-acp → NADP + HMA  (cytosol)

13. (3R)-3-Hydroxypalmitoyl-[acyl-carrier-protein] hydro-lyase (rxn05335), EC 2.3.1.85, 2.3.1.86, 4.2.1.61
   HMA ⇌ H2O + (2E)-Tetradecenoyl-[acp]  (cytosol)

14. Tetradecanoyl-[acyl-carrier protein]:malonyl-CoA (rxn05323), EC 1.3.1.9, 2.3.1.86
   NADH + H+ + (2E)-Tetradecenoyl-[acp] → NAD + Myristoyl-ACP  (cytosol)

15. Tetradecanoyl-[acyl-carrier protein]:malonyl-[acyl-carrier-protein] (rxn05344), EC 2.3.1.41, 2.3.1.85, 2.3.1.86, 2.3.1.179, 2.3.1.180
   H+ + Myristoyl-ACP + Malonyl-acyl-carrierprotein- → CO2 + 3-oxohexadecanoyl-acp + ACP  (cytosol)

16. (3R)-3-Hydroxypalmitoyl-[acyl-carrier-protein]:NADP+ oxidoreductase (rxn05336), EC 1.1.1.100, 2.3.1.85, 2.3.1.86
   NADPH + H+ + 3-oxohexadecanoyl-acp → NADP + R-3-hydroxypalmitoyl-acyl-carrierprotein-  (cytosol)

17. (3R)-3-Hydroxypalmitoyl-[acyl-carrier-protein] hydro-lyase (rxn05332), EC 2.3.1.85, 2.3.1.86, 4.2.1.61
   R-3-hydroxypalmitoyl-acyl-carrierprotein- ⇌ H2O + (2E)-Hexadecenoyl-[acp]  (cytosol)

18. Hexadecanoyl-[acyl-carrier protein]:malonyl-CoA (rxn05328), EC 1.3.1.9, 2.3.1.86
   NADH + H+ + (2E)-Hexadecenoyl-[acp] → NAD + hexadecanoyl-acp  (cytosol)

19. Hexadecanoyl-[acyl-carrier protein:malonyl-CoA (rxn05354), EC 1.3.1.10, 2.3.1.85
   NADPH + H+ + (2E)-Hexadecenoyl-[acp] → NADP + hexadecanoyl-acp  (cytosol)

20. Tetradecanoyl-[acyl-carrier protein]:malonyl-CoA (rxn05351), EC 1.3.1.10, 2.3.1.85
   NADPH + H+ + (2E)-Tetradecenoyl-[acp] → NADP + Myristoyl-ACP  (cytosol)

21. Dodecanoyl-[acyl-carrier-protein] hydrolase (rxn06556), EC 3.1.2.21, 3.1.2.14
   H2O + Dodecanoyl-ACP → H+ + ddca + ACP  (cytosol)

22. Dodecanoyl-[acyl-carrier protein]: malonyl-CoA (rxn05355), EC 1.3.1.10, 2.3.1.85
   NADPH + H+ + (2E)-Dodecenoyl-[acp] → NADP + Dodecanoyl-ACP  (cytosol)

23. fatty-acyl-ACP hydrolase (rxn08433), EC 3.1.2.14, 3.1.2.-
   H2O + Decanoyl-ACP → H+ + Decanoate + ACP  (cytosol)

24. Decanoyl-[acyl-carrier protein]:malonyl-CoA (rxn05356), EC 1.3.1.10, 2.3.1.85
   NADPH + H+ + (2E)-Decenoyl-[acp] → NADP + Decanoyl-ACP  (cytosol)

25. butyryl-[acyl-carrier protein]:malonyl-[acyl-carrier-protein] (rxn05346), EC 2.3.1.41, 2.3.1.85, 2.3.1.86, 2.3.1.179, 2.3.1.180
   H+ + Butyryl-ACP + Malonyl-acyl-carrierprotein- → CO2 + 3-Oxohexanoyl-[acp] + ACP  (cytosol)

26. (3R)-3-Hydroxyhexanoyl-[acyl-carrier-protein]:NADP+ oxidoreductase (rxn05337), EC 1.1.1.100, 2.3.1.85, 2.3.1.86
   NADPH + H+ + 3-Oxohexanoyl-[acp] → NADP + D-3-Hydroxyhexanoyl-[acp]  (cytosol)

27. (3R)-3-Hydroxybutanoyl-[acyl-carrier-protein] hydro-lyase (rxn05330), EC 2.3.1.85, 2.3.1.86, 4.2.1.58
   D-3-Hydroxyhexanoyl-[acp] ⇌ H2O + (2E)-Hexenoyl-[acp]  (cytosol)

28. Hexanoyl-[acyl-carrier protein]:malonyl-CoA (rxn05326), EC 1.3.1.9, 2.3.1.86
   NADH + H+ + (2E)-Hexenoyl-[acp] → NAD + Hexanoyl-ACP  (cytosol)

29. hexanoyl-[acyl-carrier protein]:malonyl-[acyl-carrier-protein] (rxn05350), EC 2.3.1.41, 2.3.1.85, 2.3.1.86, 2.3.1.179, 2.3.1.180
   H+ + Hexanoyl-ACP + Malonyl-acyl-carrierprotein- → CO2 + 3-oxooctanoyl-acp + ACP  (cytosol)

30. (3R)-3-Hydroxyoctanoyl-[acyl-carrier-protein]:NADP+ oxidoreductase (rxn05341), EC 1.1.1.100, 2.3.1.85, 2.3.1.86
   NADPH + H+ + 3-oxooctanoyl-acp → NADP + (R)-3-Hydroxyoctanoyl-[acyl-carrier protein]  (cytosol)

31. (3R)-3-Hydroxybutanoyl-[acyl-carrier-protein] hydro-lyase (rxn05334), EC 2.3.1.85, 2.3.1.86, 4.2.1.58, 4.2.1.59, 4.2.1.61
   (R)-3-Hydroxyoctanoyl-[acyl-carrier protein] ⇌ H2O + (2E)-Octenoyl-[acp]  (cytosol)

32. Octanoyl-[acyl-carrier protein]:malonyl-CoA (rxn05325), EC 1.3.1.9, 2.3.1.86
   NADH + H+ + (2E)-Octenoyl-[acp] → NAD + Octanoyl-ACP  (cytosol)

33. fatty-acyl-ACP hydrolase (rxn08438), EC 3.1.2.14, 3.1.2.-
   H2O + Octanoyl-ACP → H+ + octanoate + ACP  (cytosol)

34. Octanoyl-[acyl-carrier protein]:malonyl-CoA (rxn05352), EC 1.3.1.10, 2.3.1.85
   NADPH + H+ + (2E)-Octenoyl-[acp] → NADP + Octanoyl-ACP  (cytosol)

35. Hexanoyl-[acyl-carrier protein]:oxoacyl- and enoyl-reducing and (rxn05357), EC 1.3.1.10, 2.3.1.85
   NADPH + H+ + (2E)-Hexenoyl-[acp] → NADP + Hexanoyl-ACP  (cytosol)

36. Acyl-[acyl-carrier-protein]:malonyl-[acyl-carrier-protein] (rxn05347), EC 2.3.1.41, 2.3.1.85, 2.3.1.86, 2.3.1.179, 2.3.1.180
   H+ + Malonyl-acyl-carrierprotein- + Acetyl-ACP → CO2 + Acetoacetyl-ACP + ACP  (cytosol)

37. (3R)-3-Hydroxybutanoyl-[acyl-carrier protein]:NADP+ oxidoreductase (rxn05339), EC 1.1.1.100, 2.3.1.85, 2.3.1.86
   NADP + (R)-3-Hydroxybutanoyl-[acyl-carrier protein] ⇌ NADPH + H+ + Acetoacetyl-ACP  (cytosol)

38. Palmitate:CoA ligase (AMP-forming) (rxn00947), EC 6.2.1.3
   ATP + CoA + H+ + Palmitate → PPi + AMP + Palmitoyl-CoA  (cytosol)

39. (3R)-3-Hydroxybutanoyl-[acyl-carrier-protein] hydro-lyase (rxn05329), EC 4.2.1.58
   (R)-3-Hydroxybutanoyl-[acyl-carrier protein] ⇌ H2O + But-2-enoyl-[acyl-carrier protein]  (cytosol)

40. Butyryl-[acyl-carrier protein]:malonyl-CoA (rxn05322), EC 1.3.1.9, 2.3.1.86
   NADH + H+ + But-2-enoyl-[acyl-carrier protein] → NAD + Butyryl-ACP  (cytosol)

41. Butyryl-[acyl-carrier protein]:malonyl-CoA (rxn05353), EC 1.3.1.10
   NADPH + H+ + But-2-enoyl-[acyl-carrier protein] → NADP + Butyryl-ACP  (cytosol)

42. 3oxoacyl-acp reductase (c18:0) (rxn07577), EC 1.1.1.100
   NADPH + H+ + 3-Oxostearoyl-[acp] → NADP + 3-Hydroxystearoyl-[acp]  (cytosol)

43. rxn07579, EC 1.3.1.-
   NADH + H+ + (2E)-Octadecenoyl-[acp] → NAD + Stearoyl-[acyl-carrier protein]  (cytosol)